Organism: Agromyces luteolus. Proteins placed by automatic annotation (unreviewed entries).

Sub-pathway: IMP from hypoxanthine
Step 1 of 1: hypoxanthine phosphoribosyltransferase (EC 2.4.2.8). Genes: hpt (GLX25_11350, A0A7C9LE72)
  IMP + diphosphate = hypoxanthine + 5-phospho-alpha-D-ribose 1-diphosphate [RHEA:17973]
  GMP + diphosphate = guanine + 5-phospho-alpha-D-ribose 1-diphosphate [RHEA:25424]

Pathway: IMP biosynthesis via salvage pathway (purine metabolism) in Agromyces luteolus.
